DTTP biosynthesis in Caenispirillum salinarum AK4

Class: Pyrimidine metabolism. Proteins placed by automatic annotation (unreviewed entries).

Member: thymidylate synthase (EC 2.1.1.45). Genes: thyA (C882_1301, K9HGG2)
  dUMP + (6R)-5,10-methylene-5,6,7,8-tetrahydrofolate = 7,8-dihydrofolate + dTMP [RHEA:12104]
